phosphatidylglycerol biosynthesis I (plastidic)

Organism: Olea europaea var. sylvestris
Source: Oeuropaea_sylvestrisCyc enzyme list, placed on PMN pathways by enzyme name (computationally predicted pathway/genome database)

Steps:
[CDP-diacylglycerol biosynthesis II]
1. glycerone phosphate + NAD(P)H + H+ => sn-glycerol 3-phosphate + NAD(P)+ (EC 1.1.1.94; GLYC3PDEHYDROGBIOSYN-RXN)
   no enzyme is linked to this step in the database
2. an acyl-[acyl-carrier protein] + sn-glycerol 3-phosphate => a 2-lysophosphatidate + a soluble [acyl-carrier protein] (EC 2.3.1.15; RXN-10462)
   enzyme: acyl-acp:sn-glycerol-3-phosphate 1-O-acyltransferase, encoded by Oeu030515.1, Oeu027094.2, Oeu024623.1, Oeu020057.1, Oeu015021.1, Oeu000060.1, Oeu039027.1, Oeu039026.1, Oeu046351.1, Oeu040039.1, Oeu049928.1, Oeu051847.1, Oeu009500.1
3. a 2-lysophosphatidate + an acyl-[acyl-carrier protein] => a phosphatidate + a soluble [acyl-carrier protein] (EC 2.3.1.51; 1-ACYLGLYCEROL-3-P-ACYLTRANSFER-RXN)
   no enzyme is linked to this step in the database
4. CTP + a phosphatidate + H+ => a CDP-diacylglycerol + diphosphate (EC 2.7.7.41; CDPDIGLYSYN-RXN)
   enzyme: CTP:phosphatidate cytidyltransferase, encoded by Oeu032594.1, Oeu002608.1, Oeu007997.2, Oeu020733.1, Oeu056062.1, Oeu005823.1, Oeu039090.1
5. a CDP-diacylglycerol + sn-glycerol 3-phosphate => CMP + a phosphatidylglycerophosphate + H+ (EC 2.7.8.5; PHOSPHAGLYPSYN-RXN)
   enzyme: phosphatidylglycerophosphate synthase, encoded by Oeu017251.1
6. a phosphatidylglycerophosphate + H2O => a phosphatidylglycerol + phosphate (EC 3.1.3.27; PGPPHOSPHA-RXN)
   enzyme: phosphatidylglycerophosphatase, encoded by Oeu020065.1, Oeu040028.1

Genes (23): Oeu030515.1, Oeu027094.2, Oeu024623.1, Oeu020057.1, Oeu015021.1, Oeu000060.1, Oeu039027.1, Oeu039026.1, Oeu046351.1, Oeu040039.1, Oeu049928.1, Oeu051847.1, Oeu009500.1, Oeu032594.1, Oeu002608.1, Oeu007997.2, Oeu020733.1, Oeu056062.1, Oeu005823.1, Oeu039090.1, Oeu017251.1, Oeu020065.1, Oeu040028.1

Identifier: PWY4FS-7
Pathway class: Phosphatidylglycerol Biosynthesis
Sub-pathways: CDP-diacylglycerol biosynthesis II
Evidence in the reference record: computational

Summary (from the reference record of this pathway):
This pathway occurs in the plastid. Plastid envelop and thylakoid membranes are predominated by glycolipids. Phosphatidylglycerol is the the only phospholipid found in chloroplast thylakoids, and is critical for the structural and functional integrity of the thylakoid membranes. In this pathway, phosphatidylglycerol is assembled de novo from the newly synthesized fatty acids (acyl-ACPs) within the plastid. It is also referred as the prokaryotic pathway. In Arabidopsis, this pathway accounts for about 85% of phosphatidylglycerol in the plastid.
